Organism: Chenopodium quinoa
Source: MapMan bin assignment (PLAZA 5.0)

Genes assigned to this bin (2):
- LOC110698713 (plastidic ATP/ADP-transporter-like)
- LOC110703301 (plastidic ATP/ADP-transporter-like)

MapMan bin: Solute transport > carrier-mediated transport > MFS superfamily > ATP:ADP antiporter (NTT)
Identifier: 24.2.2.14
Parent bin: Solute transport > carrier-mediated transport > MFS superfamily
